A KEGG organism pathway
Organism: Terribacillus sp. DMT04 (Prokaryotes > Bacteria > Bacilli > Terribacillus)
Genes are placed on KEGG's reference pathway by orthology. The organism may not use every step.

Genes:
* KS242_05015: aspartate/glutamate racemase family protein [K01779; EC 5.1.1.13]

Name of this pathway: Nonribosomal peptide structures - Terribacillus sp. DMT04
KEGG pathway taid01054
Class: Metabolism > Metabolism of terpenoids and polyketides
